Protoporphyrin-IX biosynthesis in Acinetobacter bouvetii DSM 14964 = CIP 107468

Class: Porphyrin-containing compound metabolism. Proteins placed by automatic annotation (unreviewed entries).

Sub-pathway: 5-aminolevulinate from L-glutamyl-tRNA(Glu)
Step 1 of 2: glutamyl-tRNA reductase (EC 1.2.1.70). Genes: hemA (F941_02315, N9DHU1)
  (S)-4-amino-5-oxopentanoate + tRNA(Glu) + NADP(+) = L-glutamyl-tRNA(Glu) + NADPH + H(+) [RHEA:12344]
Step 2 of 2: glutamate-1-semialdehyde 2,1-aminomutase (EC 5.4.3.8). Genes: hemL (F941_01892, N9DQ05)
  (S)-4-amino-5-oxopentanoate = 5-aminolevulinate [RHEA:14265]

Sub-pathway: coproporphyrinogen-III from 5-aminolevulinate
Step 1 of 4: porphobilinogen synthase (EC 4.2.1.24). Genes: F941_02434 (N9DH93)
  2 5-aminolevulinate = porphobilinogen + 2 H2O + H(+) [RHEA:24064]
Step 2 of 4: hydroxymethylbilane synthase (EC 2.5.1.61). Genes: hemC (F941_00251, N9CFQ0)
  4 porphobilinogen + H2O = hydroxymethylbilane + 4 NH4(+) [RHEA:13185]
Step 3 of 4: uroporphyrinogen-III synthase (EC 4.2.1.75). Genes: F941_00252 (N9CER1)
  hydroxymethylbilane = uroporphyrinogen III + H2O [RHEA:18965]
Step 4 of 4: uroporphyrinogen decarboxylase (EC 4.1.1.37). Genes: hemE (F941_02264, N9DP26)
  uroporphyrinogen III + 4 H(+) = coproporphyrinogen III + 4 CO2 [RHEA:19865]

Sub-pathway: protoporphyrinogen-IX from coproporphyrinogen-III (AdoMet route)
Step 1 of 1: coproporphyrinogen dehydrogenase (EC 1.3.98.3). Genes: F941_03008 (N9DL29)
  coproporphyrinogen III + 2 S-adenosyl-L-methionine = protoporphyrinogen IX + 2 5'-deoxyadenosine + 2 L-methionine + 2 CO2 [RHEA:15425]

Sub-pathway: protoporphyrinogen-IX from coproporphyrinogen-III (O2 route)
Step 1 of 1: coproporphyrinogen oxidase (EC 1.3.3.3). Genes: hemF (F941_03009, N9C7H3)
  coproporphyrinogen III + O2 + 2 H(+) = protoporphyrinogen IX + 2 CO2 + 2 H2O [RHEA:18257]

Sub-pathway: protoporphyrin-IX from protoporphyrinogen-IX
Step 1 of 1. Genes: F941_02481 (N9C965)
  protoporphyrinogen IX + 3 A = protoporphyrin IX + 3 AH2 [RHEA:62000]
